# Teichoic acid biosynthesis - Collimonas arenae
KEGG pathway care00552
Organism: Collimonas arenae (Prokaryotes > Bacteria > Betaproteobacteria > Collimonas)
The steps and any description are KEGG's general ones. This genome's genes are matched to them by orthology.
Class: Metabolism > Glycan biosynthesis and metabolism

Teichoic acids (TAs) are a class of cell surface glycopolymers found in the cell wall of Gram-positive bacteria. They are anionic polymers consisting of glycerol phosphate (GroP) or ribitol phosphate (RboP) repeat units linked by phosphodiester bonds. There are two types of teichoic acids: wall teichoic acid (WTA), which is attached to peptidoglycan by a disaccharide linkage unit, and lipoteichoic acid (LTA), which is attached to the plasma membrane by the Glc-DAG anchor. The repat units of both WTA and LTA may further be modified by glycosyl residues and/or D-alanine esters, generating structural variations.

[Reactions]
  di-trans,poly-cis-Undecaprenyl diphosphate => di-trans,poly-cis-Undecaprenyl phosphate. di-trans,poly-cis-Undecaprenyl diphosphate + H2O <=> di-trans,poly-cis-Undecaprenyl phosphate + Orthophosphate (R05627, EC 3.6.1.27). Catalysed by undecaprenyl-diphosphatase: LT85_0934, LT85_0935; undecaprenyl-diphosphatase: LT85_3613.
  UDP-N-acetyl-alpha-D-glucosamine => UDP-2-acetamido-4-dehydro-2,6-dideoxyglucose. UDP-N-acetyl-alpha-D-glucosamine <=> UDP-2-acetamido-4-dehydro-2,6-dideoxyglucose + H2O (R10266, EC 4.2.1.135). Catalysed by UDP-N-acetylglucosamine 4,6-dehydratase: LT85_0899.
  UDP-D-glucose + 1,2-Diacyl-sn-glycerol => beta-Glc-DAG. UDP-D-glucose + 1,2-Diacyl-sn-glycerol <=> UDP + beta-Glc-DAG (R12898, EC 2.4.1.315). Catalysed by processive 1,2-diacylglycerol beta-glucosyltransferase: LT85_4882.
  UDP-D-glucose + beta-Glc-DAG => Glc2-DAG. UDP-D-glucose + beta-Glc-DAG <=> UDP + Glc2-DAG (R12899, EC 2.4.1.315). Catalysed by processive 1,2-diacylglycerol beta-glucosyltransferase: LT85_4882.

[Compounds on the reference map, across all species]
UDP-N-acetyl-alpha-D-glucosamine; Choline; D-Alanine; CDP-choline; Phosphatidylglycerol; CDP-glycerol; Choline phosphate; 1,2-Diacyl-sn-glycerol; CDP-ribitol; di-trans,poly-cis-Undecaprenyl diphosphate; UDP-2-acetamido-4-dehydro-2,6-dideoxyglucose; di-trans,poly-cis-Undecaprenyl phosphate; N-Acetyl-beta-D-mannosaminyl-(1->4)-N-acetyl-alpha-D-glucosaminyl-diphospho-ditrans,octacis-undecaprenol; UDP-D-glucose; UDP-D-galactose; UDP-N-acetyl-D-glucosamine; UDP-N-acetyl-D-galactosamine; UDP-N-acetyl-D-mannosamine; beta-GlcNAc-P-undecaprenol; N-Acetyl-alpha-D-glucosaminyl-diphospho-ditrans,octacis-undecaprenol; 4-O-[(2R)-1-Glycerophospho]-N-acetyl-beta-D-mannosaminyl-(1->4)-N-acetyl-alpha-D-glucosaminyl-diphospho-ditrans,octacis-undecaprenol; PolyGroP-WTA; alpha-Glycosylated WTA; Und-PP-GlcNAc-ManNAc-GroP-RboP; PolyRboP-WTA; beta-Glycosylated WTA; (Ala)1 (Glc)1 (GlcNAc)1 (Gro)1 (ManNAc)1 (Rib-ol)2 (*)1 (P)3 (PP-Und)1; (GlcNAc)1 (Gro)2 (ManNAc)1 (P)2 (PP-Und)1; (GlcNAc)1 (Gro)2 (ManNAc)1 (Rib-ol)1 (*)1 (P)3 (PP-Und)1; alpha-O-GlcNAcylated WTA; (Ala)1 (GlcNAc)2 (Gro)2 (ManNAc)1 (Rib-ol)1 (*)1 (P)3 (PP-Und)1; beta-O-GlcNAcylated WTA; (Ala)1 (GlcNAc)2 (Gro)2 (ManNAc)1 (Rib-ol)1 (*)1 (P)3 (PP-Und)1; (GlcNAc)2 (Gro)2 (ManNAc)1 (Rib-ol)1 (*)1 (P)3 (PP-Und)1; (Ala)1 (GlcNAc)2 (Gro)2 (ManNAc)1 (Rib-ol)1 (*)1 (P)3 (PP-Und)1; (Ala)1 (Glc)1 (GlcNAc)1 (Gro)2 (ManNAc)1 (*)1 (P)2 (PP-Und)1; beta-Glc-DAG; Glc2-DAG; GroP-Glc2DAG; Polyglycerolphosphate lipoteichoic acid; (DAG)1 (Glc)2 (GlcNAc)1 (Gro)2 (*)1 (P)2; (Ala)1 (DAG)1 (Glc)2 (GlcNAc)1 (Gro)2 (*)1 (P)2; alpha-Glc-DAG; GalGlc-DAG; GroP-Gal-Glc-DAG; Polyglycerolphosphate lipoteichoic acid; Und-P-Gal; (DAG)1 (Gal)2 (Glc)1 (Gro)2 (*)1 (P)2; (Ala)1 (DAG)1 (Gal)2 (Glc)1 (Gro)2 (*)1 (P)2; UDP-AATGal; (FucNAc4N)1 (PP-Und)1; (FucNAc4N)1 (Glc)1 (PP-Und)1; (FucNAc4N)1 (Glc)1 (Rib-ol)1 (P)1 (PP-Und)1; (FucNAc4N)1 (GalNAc)1 (Glc)1 (Rib-ol)1 (P)1 (PP-Und)1; (FucNAc4N)1 (GalNAc)2 (Glc)1 (Rib-ol)1 (P)1 (PP-Und)1; (Cho)1 (FucNAc4N)1 (GalNAc)2 (Glc)1 (Rib-ol)1 (P)2 (PP-Und)1; (Cho)2 (FucNAc4N)1 (GalNAc)2 (Glc)1 (Rib-ol)1 (P)3 (PP-Und)1; (Cho)4 (FucNAc4N)2 (GalNAc)4 (Glc)2 (Rib-ol)2 (*)1 (P)6 (PP-Und)1; (Cho)4 (DAG)1 (FucNAc4N)2 (GalNAc)4 (Glc)3 (Rib-ol)2 (*)1 (P)6

[Related pathways]
  Glycerolipid metabolism; Terpenoid backbone biosynthesis
